# Polyamine metabolism > spermidine biosynthesis > spermine synthase

Organism: Utricularia gibba
Source: MapMan bin assignment (PLAZA 5.0)

Genes assigned to this bin (1):
- unitig_46.g18815

Identifier: 8.2.3
Parent bin: Polyamine metabolism > spermidine biosynthesis
